Regulon: OBART01G35680 targets (part 4 of 4)
Species: Oryza barthii
Database: PlantRegMap
Method: promoter scan with the factor's binding motif, no further support

Genes with the motif in their promoter, continued:
OBART08G20760 OBART08G20770 OBART08G20780 OBART08G20790 OBART08G20800 OBART08G20810 OBART08G20820 OBART08G20860 OBART08G20890 OBART08G20940 OBART08G20950 OBART08G21030 OBART08G21050 OBART08G21150 OBART08G21160 OBART08G21180 OBART08G21280 OBART08G21290 OBART08G21300 OBART08G21310 OBART08G21340 OBART08G21350 OBART08G21370 OBART08G21380 OBART08G21390
OBART08G21400 OBART08G21430 OBART08G21490 OBART08G21530 OBART08G21570 OBART08G21580 OBART08G21610 OBART08G21620 OBART08G21640 OBART08G21650 OBART08G21660 OBART08G21770 OBART08G21780 OBART08G21790 OBART08G21800 OBART08G21830 OBART08G21890 OBART08G21910 OBART08G21930 OBART08G21960 OBART08G22100 OBART08G22130 OBART08G22230 OBART08G22240 OBART08G22260
OBART08G22310 OBART08G22340 OBART08G22350 OBART08G22410 OBART08G22420 OBART08G22450 OBART08G22550 OBART08G22560 OBART08G22570 OBART08G22600 OBART08G22620 OBART08G22690 OBART08G22720 OBART08G22760 OBART08G22790 OBART08G22830 OBART08G23100 OBART08G23120 OBART08G23130 OBART08G23140 OBART08G23170 OBART08G23270 OBART08G23310 OBART08G23320 OBART08G23350
OBART08G23460 OBART08G23470 OBART08G23480 OBART08G23490 OBART08G23510 OBART08G23880 OBART08G23920 OBART08G23960 OBART08G23980 OBART08G24020 OBART08G24030 OBART08G24060 OBART08G24070 OBART09G00040 OBART09G00050 OBART09G00060 OBART09G00080 OBART09G00170 OBART09G00210 OBART09G00220 OBART09G00260 OBART09G00480 OBART09G00540 OBART09G00550 OBART09G00560
OBART09G00620 OBART09G00650 OBART09G00690 OBART09G00730 OBART09G00740 OBART09G00750 OBART09G00770 OBART09G00870 OBART09G00970 OBART09G01000 OBART09G01080 OBART09G01120 OBART09G01150 OBART09G01190 OBART09G01270 OBART09G01330 OBART09G01410 OBART09G01430 OBART09G01520 OBART09G01570 OBART09G01630 OBART09G01660 OBART09G01840 OBART09G01860 OBART09G02110
OBART09G02150 OBART09G02160 OBART09G02230 OBART09G02290 OBART09G02440 OBART09G02590 OBART09G02600 OBART09G02630 OBART09G02650 OBART09G02690 OBART09G02750 OBART09G02830 OBART09G02840 OBART09G02870 OBART09G02880 OBART09G02960 OBART09G03000 OBART09G03030 OBART09G03040 OBART09G03200 OBART09G03220 OBART09G03260 OBART09G03270 OBART09G03280 OBART09G03310
OBART09G03490 OBART09G03580 OBART09G03630 OBART09G03700 OBART09G03760 OBART09G03770 OBART09G03790 OBART09G03810 OBART09G03880 OBART09G03930 OBART09G04050 OBART09G04210 OBART09G04220 OBART09G04260 OBART09G04340 OBART09G04350 OBART09G04420 OBART09G04430 OBART09G04500 OBART09G04510 OBART09G04550 OBART09G04700 OBART09G04810 OBART09G04830 OBART09G04940
OBART09G04950 OBART09G04980 OBART09G04990 OBART09G05280 OBART09G05290 OBART09G05310 OBART09G05390 OBART09G05450 OBART09G05480 OBART09G05570 OBART09G05590 OBART09G05620 OBART09G05650 OBART09G05770 OBART09G05800 OBART09G05910 OBART09G05980 OBART09G06000 OBART09G06150 OBART09G06160 OBART09G06190 OBART09G06200 OBART09G06220 OBART09G06240 OBART09G06310
OBART09G06330 OBART09G06430 OBART09G06650 OBART09G06690 OBART09G07040 OBART09G07050 OBART09G07110 OBART09G07120 OBART09G07150 OBART09G07260 OBART09G07280 OBART09G07350 OBART09G07410 OBART09G07420 OBART09G07450 OBART09G07480 OBART09G07500 OBART09G07520 OBART09G07550 OBART09G07560 OBART09G07570 OBART09G07580 OBART09G07600 OBART09G07610 OBART09G07760
OBART09G07810 OBART09G07900 OBART09G07910 OBART09G07920 OBART09G07970 OBART09G08050 OBART09G08110 OBART09G08120 OBART09G08130 OBART09G08160 OBART09G08200 OBART09G08230 OBART09G08290 OBART09G08300 OBART09G08360 OBART09G08380 OBART09G08390 OBART09G08410 OBART09G08420 OBART09G08430 OBART09G08530 OBART09G08540 OBART09G08560 OBART09G08590 OBART09G08680
OBART09G08720 OBART09G08740 OBART09G08760 OBART09G08860 OBART09G08880 OBART09G09000 OBART09G09040 OBART09G09050 OBART09G09070 OBART09G09100 OBART09G09160 OBART09G09190 OBART09G09220 OBART09G09260 OBART09G09320 OBART09G09350 OBART09G09380 OBART09G09390 OBART09G09450 OBART09G09470 OBART09G09540 OBART09G09670 OBART09G09740 OBART09G09770 OBART09G09780
OBART09G09900 OBART09G09940 OBART09G10020 OBART09G10060 OBART09G10090 OBART09G10110 OBART09G10130 OBART09G10190 OBART09G10200 OBART09G10220 OBART09G10260 OBART09G10300 OBART09G10340 OBART09G10360 OBART09G10370 OBART09G10420 OBART09G10450 OBART09G10480 OBART09G10490 OBART09G10500 OBART09G10600 OBART09G10710 OBART09G10730 OBART09G10900 OBART09G10910
OBART09G11000 OBART09G11040 OBART09G11050 OBART09G11060 OBART09G11110 OBART09G11140 OBART09G11170 OBART09G11230 OBART09G11250 OBART09G11280 OBART09G11340 OBART09G11380 OBART09G11440 OBART09G11450 OBART09G11470 OBART09G11480 OBART09G11500 OBART09G11510 OBART09G11520 OBART09G11530 OBART09G11560 OBART09G11570 OBART09G11590 OBART09G11610 OBART09G11620
OBART09G11630 OBART09G11640 OBART09G11670 OBART09G11700 OBART09G11750 OBART09G11870 OBART09G11900 OBART09G11920 OBART09G11990 OBART09G12020 OBART09G12190 OBART09G12250 OBART09G12450 OBART09G12530 OBART09G12610 OBART09G12650 OBART09G12730 OBART09G12750 OBART09G12790 OBART09G12900 OBART09G12930 OBART09G13090 OBART09G13200 OBART09G13240 OBART09G13260
OBART09G13280 OBART09G13350 OBART09G13410 OBART09G13420 OBART09G13430 OBART09G13590 OBART09G13620 OBART09G13730 OBART09G13740 OBART09G13830 OBART09G13860 OBART09G13910 OBART09G13930 OBART09G14000 OBART09G14080 OBART09G14100 OBART09G14110 OBART09G14170 OBART09G14220 OBART09G14230 OBART09G14270 OBART09G14290 OBART09G14310 OBART09G14370 OBART09G14470
OBART09G14480 OBART09G14490 OBART09G14510 OBART09G14530 OBART09G14570 OBART09G14580 OBART09G14660 OBART09G14670 OBART09G14680 OBART09G14690 OBART09G14720 OBART09G14750 OBART09G14760 OBART09G14800 OBART09G14810 OBART09G14820 OBART09G14860 OBART09G14890 OBART09G14910 OBART09G14960 OBART09G15040 OBART09G15070 OBART09G15100 OBART09G15120 OBART09G15250
OBART09G15260 OBART09G15310 OBART09G15350 OBART09G15370 OBART09G15380 OBART09G15420 OBART09G15430 OBART09G15440 OBART09G15490 OBART09G15500 OBART09G15540 OBART09G15600 OBART09G15610 OBART09G15640 OBART09G15650 OBART09G15660 OBART09G15680 OBART09G15740 OBART09G15770 OBART09G15870 OBART09G15900 OBART09G15930 OBART09G15940 OBART09G15970 OBART09G16020
OBART09G16030 OBART09G16040 OBART09G16090 OBART09G16160 OBART09G16170 OBART09G16180 OBART09G16220 OBART09G16230 OBART09G16250 OBART09G16270 OBART09G16360 OBART09G16370 OBART09G16380 OBART09G16390 OBART09G16430 OBART09G16440 OBART09G16450 OBART09G16460 OBART09G16500 OBART09G16540 OBART09G16550 OBART09G16630 OBART09G16640 OBART09G16680 OBART09G16690
OBART09G16720 OBART09G16740 OBART09G16760 OBART09G16780 OBART09G16800 OBART09G16810 OBART09G16820 OBART09G16910 OBART09G16930 OBART09G16940 OBART09G16960 OBART09G17000 OBART09G17010 OBART09G17090 OBART09G17100 OBART09G17140 OBART09G17150 OBART09G17210 OBART09G17220 OBART09G17230 OBART09G17250 OBART09G17270 OBART09G17280 OBART09G17290 OBART09G17320
OBART09G17330 OBART09G17350 OBART09G17370 OBART09G17460 OBART09G17470 OBART09G17480 OBART09G17500 OBART09G17510 OBART09G17560 OBART09G17650 OBART09G17720 OBART09G17780 OBART09G17830 OBART09G17900 OBART09G17930 OBART09G17940 OBART09G17950 OBART09G17960 OBART09G17990 OBART09G18000 OBART09G18030 OBART09G18040 OBART09G18080 OBART09G18100 OBART09G18140
OBART09G18170 OBART09G18190 OBART09G18230 OBART09G18240 OBART09G18270 OBART09G18300 OBART09G18320 OBART09G18330 OBART09G18370 OBART09G18390 OBART09G18400 OBART09G18460 OBART09G18480 OBART09G18490 OBART09G18550 OBART09G18600 OBART09G18700 OBART09G18710 OBART09G18740 OBART09G18770 OBART09G18790 OBART09G18820 OBART09G18900 OBART09G18910 OBART09G18940
OBART09G18970 OBART09G18980 OBART09G19000 OBART09G19060 OBART09G19110 OBART09G19130 OBART09G19150 OBART09G19190 OBART09G19200 OBART09G19250 OBART09G19260 OBART09G19300 OBART09G19370 OBART09G19380 OBART09G19450 OBART09G19500 OBART09G19560 OBART09G19580 OBART09G19600 OBART09G19620 OBART09G19640 OBART09G19690 OBART09G19710 OBART09G19740 OBART09G19780
OBART09G19790 OBART09G19820 OBART09G19880 OBART09G19890 OBART09G19960 OBART09G20050 OBART09G20070 OBART09G20100 OBART09G20110 OBART09G20140 OBART09G20150 OBART09G20160 OBART09G20300 OBART09G20490 OBART09G20560 OBART10G00050 OBART10G00110 OBART10G00130 OBART10G00200 OBART10G00230 OBART10G00250 OBART10G00280 OBART10G00360 OBART10G00370 OBART10G00470
OBART10G00480 OBART10G00550 OBART10G00620 OBART10G00630 OBART10G00640 OBART10G00670 OBART10G00680 OBART10G00690 OBART10G00820 OBART10G00980 OBART10G01000 OBART10G01020 OBART10G01060 OBART10G01080 OBART10G01120 OBART10G01210 OBART10G01230 OBART10G01360 OBART10G01380 OBART10G01640 OBART10G01700 OBART10G01720 OBART10G02010 OBART10G02030 OBART10G02040
OBART10G02110 OBART10G02240 OBART10G02250 OBART10G02270 OBART10G02280 OBART10G02370 OBART10G02390 OBART10G02410 OBART10G02420 OBART10G02430 OBART10G02440 OBART10G02530 OBART10G02550 OBART10G02570 OBART10G02630 OBART10G02650 OBART10G02680 OBART10G02720 OBART10G02800 OBART10G02810 OBART10G02850 OBART10G02860 OBART10G02910 OBART10G02940 OBART10G02950
OBART10G03010 OBART10G03060 OBART10G03320 OBART10G03330 OBART10G03350 OBART10G03540 OBART10G03590 OBART10G03700 OBART10G03710 OBART10G03720 OBART10G03820 OBART10G03840 OBART10G03850 OBART10G04050 OBART10G04070 OBART10G04120 OBART10G04160 OBART10G04250 OBART10G04270 OBART10G04500 OBART10G04540 OBART10G04680 OBART10G04720 OBART10G04740 OBART10G04870
OBART10G04940 OBART10G04990 OBART10G05170 OBART10G05380 OBART10G05540 OBART10G05630 OBART10G05640 OBART10G05720 OBART10G05780 OBART10G05820 OBART10G05830 OBART10G05840 OBART10G05930 OBART10G06020 OBART10G06090 OBART10G06110 OBART10G06160 OBART10G06320 OBART10G06350 OBART10G06420 OBART10G06430 OBART10G06580 OBART10G06660 OBART10G06780 OBART10G06880
OBART10G06980 OBART10G07060 OBART10G07120 OBART10G07180 OBART10G07210 OBART10G07230 OBART10G07270 OBART10G07280 OBART10G07310 OBART10G07410 OBART10G07480 OBART10G07550 OBART10G07570 OBART10G07620 OBART10G07640 OBART10G07670 OBART10G07860 OBART10G07870 OBART10G07920 OBART10G07930 OBART10G07940 OBART10G07970 OBART10G07990 OBART10G08070 OBART10G08080
OBART10G08090 OBART10G08120 OBART10G08140 OBART10G08150 OBART10G08180 OBART10G08240 OBART10G08250 OBART10G08270 OBART10G08310 OBART10G08340 OBART10G08360 OBART10G08440 OBART10G08450 OBART10G08490 OBART10G08500 OBART10G08510 OBART10G08530 OBART10G08550 OBART10G08560 OBART10G08640 OBART10G08660 OBART10G08670 OBART10G08690 OBART10G08760 OBART10G08770
OBART10G08870 OBART10G08880 OBART10G08920 OBART10G09020 OBART10G09040 OBART10G09120 OBART10G09130 OBART10G09140 OBART10G09170 OBART10G09230 OBART10G09240 OBART10G09250 OBART10G09300 OBART10G09370 OBART10G09380 OBART10G09390 OBART10G09460 OBART10G09490 OBART10G09510 OBART10G09530 OBART10G09560 OBART10G09610 OBART10G09620 OBART10G09670 OBART10G09730
OBART10G09810 OBART10G09950 OBART10G10140 OBART10G10190 OBART10G10200 OBART10G10210 OBART10G10220 OBART10G10310 OBART10G10360 OBART10G10370 OBART10G10380 OBART10G10400 OBART10G10480 OBART10G10530 OBART10G10550 OBART10G10590 OBART10G10600 OBART10G10620 OBART10G10630 OBART10G10650 OBART10G10700 OBART10G10720 OBART10G10750 OBART10G10760 OBART10G10780
OBART10G10810 OBART10G10840 OBART10G10850 OBART10G10890 OBART10G10960 OBART10G10970 OBART10G10990 OBART10G11050 OBART10G11090 OBART10G11100 OBART10G11110 OBART10G11130 OBART10G11170 OBART10G11210 OBART10G11220 OBART10G11250 OBART10G11260 OBART10G11270 OBART10G11300 OBART10G11370 OBART10G11380 OBART10G11450 OBART10G11460 OBART10G11480 OBART10G11510
OBART10G11640 OBART10G11660 OBART10G11670 OBART10G11760 OBART10G11770 OBART10G11780 OBART10G11790 OBART10G12110 OBART10G12130 OBART10G12140 OBART10G12180 OBART10G12200 OBART10G12210 OBART10G12220 OBART10G12240 OBART10G12250 OBART10G12260 OBART10G12320 OBART10G12340 OBART10G12360 OBART10G12370 OBART10G12410 OBART10G12430 OBART10G12470 OBART10G12490
OBART10G12510 OBART10G12530 OBART10G12540 OBART10G12580 OBART10G12600 OBART10G12670 OBART10G12690 OBART10G12700 OBART10G12720 OBART10G12810 OBART10G12900 OBART10G12910 OBART10G12970 OBART10G13040 OBART10G13080 OBART10G13100 OBART10G13120 OBART10G13140 OBART10G13150 OBART10G13170 OBART10G13180 OBART10G13190 OBART10G13220 OBART10G13310 OBART10G13440
OBART10G13450 OBART10G13490 OBART10G13540 OBART10G13600 OBART10G13640 OBART10G13720 OBART10G13740 OBART10G13770 OBART10G13800 OBART10G13810 OBART10G13830 OBART10G13840 OBART10G13860 OBART10G13870 OBART10G13890 OBART10G13930 OBART10G13950 OBART10G14040 OBART10G14060 OBART10G14090 OBART10G14100 OBART10G14110 OBART10G14130 OBART10G14170 OBART10G14220
OBART10G14230 OBART10G14250 OBART10G14310 OBART10G14320 OBART10G14330 OBART10G14410 OBART10G14420 OBART10G14430 OBART10G14440 OBART10G14500 OBART10G14580 OBART10G14620 OBART10G14650 OBART10G14700 OBART10G14730 OBART10G14830 OBART10G14850 OBART10G14890 OBART10G14930 OBART10G14960 OBART10G14970 OBART10G14980 OBART10G14990 OBART10G15000 OBART10G15020
OBART10G15030 OBART10G15040 OBART10G15050 OBART10G15060 OBART10G15070 OBART10G15120 OBART10G15130 OBART10G15140 OBART10G15190 OBART10G15230 OBART10G15260 OBART10G15270 OBART10G15280 OBART10G15290 OBART10G15310 OBART10G15400 OBART10G15440 OBART10G15520 OBART10G15530 OBART10G15550 OBART10G15560 OBART10G15610 OBART10G15650 OBART10G15660 OBART10G15670
OBART10G15710 OBART10G15720 OBART10G15740 OBART10G15820 OBART10G15830 OBART10G15840 OBART10G15850 OBART10G15890 OBART10G15930 OBART10G15960 OBART10G15970 OBART10G15980 OBART10G15990 OBART10G16000 OBART10G16010 OBART10G16020 OBART10G16030 OBART10G16040 OBART10G16050 OBART10G16110 OBART10G16120 OBART10G16220 OBART10G16240 OBART10G16250 OBART10G16260
OBART10G16270 OBART10G16300 OBART10G16320 OBART10G16370 OBART10G16450 OBART10G16570 OBART10G16610 OBART10G16630 OBART10G16650 OBART10G16660 OBART10G16710 OBART10G16720 OBART10G16830 OBART10G16850 OBART10G16900 OBART10G16940 OBART10G17010 OBART10G17030 OBART10G17050 OBART10G17110 OBART10G17190 OBART10G17210 OBART10G17240 OBART10G17250 OBART10G17330
OBART10G17480 OBART10G17490 OBART10G17520 OBART10G17560 OBART10G17590 OBART10G17610 OBART10G17650 OBART10G17660 OBART10G17680 OBART10G17690 OBART10G17730 OBART10G17740 OBART10G17760 OBART10G17770 OBART10G17850 OBART10G17890 OBART10G17930 OBART10G17940 OBART10G17970 OBART10G18000 OBART10G18020 OBART10G18090 OBART10G18130 OBART10G18200 OBART10G18210
OBART10G18220 OBART10G18300 OBART10G18330 OBART10G18480 OBART10G18490 OBART10G18540 OBART10G18560 OBART10G18590 OBART10G18600 OBART10G18690 OBART10G18700 OBART10G18770 OBART10G18780 OBART10G18800 OBART10G18840 OBART10G18870 OBART10G18900 OBART10G19000 OBART10G19050 OBART10G19100 OBART10G19140 OBART10G19170 OBART10G19240 OBART10G19350 OBART10G19360
OBART10G19420 OBART10G19480 OBART10G19490 OBART10G19510 OBART10G19550 OBART10G19570 OBART10G19700 OBART10G19730 OBART10G19740 OBART10G19840 OBART11G00010 OBART11G00110 OBART11G00120 OBART11G00140 OBART11G00280 OBART11G00330 OBART11G00400 OBART11G00410 OBART11G00480 OBART11G00490 OBART11G00510 OBART11G00540 OBART11G00560 OBART11G00600 OBART11G00630
OBART11G00640 OBART11G00750 OBART11G00770 OBART11G00900 OBART11G00980 OBART11G00990 OBART11G01060 OBART11G01210 OBART11G01230 OBART11G01250 OBART11G01260 OBART11G01290 OBART11G01310 OBART11G01340 OBART11G01370 OBART11G01480 OBART11G01500 OBART11G01530 OBART11G01640 OBART11G01660 OBART11G01670 OBART11G01700 OBART11G01760 OBART11G01860 OBART11G02210
OBART11G02290 OBART11G02360 OBART11G02370 OBART11G02380 OBART11G02440 OBART11G02470 OBART11G02480 OBART11G02490 OBART11G02570 OBART11G02640 OBART11G02670 OBART11G02690 OBART11G02780 OBART11G02860 OBART11G02950 OBART11G02960 OBART11G02970 OBART11G02990 OBART11G03110 OBART11G03160 OBART11G03200 OBART11G03290 OBART11G03300 OBART11G03310 OBART11G03370
OBART11G03440 OBART11G03510 OBART11G03550 OBART11G03560 OBART11G03570 OBART11G03580 OBART11G03640 OBART11G03690 OBART11G03700 OBART11G03730 OBART11G03760 OBART11G03820 OBART11G03840 OBART11G03850 OBART11G03860 OBART11G03920 OBART11G04010 OBART11G04070 OBART11G04090 OBART11G04120 OBART11G04130 OBART11G04210 OBART11G04220 OBART11G04230 OBART11G04250
OBART11G04330 OBART11G04340 OBART11G04350 OBART11G04360 OBART11G04430 OBART11G04440 OBART11G04490 OBART11G04510 OBART11G04520 OBART11G04570 OBART11G04650 OBART11G04700 OBART11G04720 OBART11G04740 OBART11G04750 OBART11G04760 OBART11G04770 OBART11G04800 OBART11G04810 OBART11G04830 OBART11G04850 OBART11G05030 OBART11G05080 OBART11G05250 OBART11G05350
OBART11G05370 OBART11G05410 OBART11G05430 OBART11G05440 OBART11G05490 OBART11G05570 OBART11G05590 OBART11G05630 OBART11G05680 OBART11G05700 OBART11G05720 OBART11G05730 OBART11G05740 OBART11G05810 OBART11G05820 OBART11G05830 OBART11G05870 OBART11G05900 OBART11G05920 OBART11G05980 OBART11G05990 OBART11G06000 OBART11G06160 OBART11G06230 OBART11G06240
OBART11G06300 OBART11G06310 OBART11G06320 OBART11G06430 OBART11G06470 OBART11G06690 OBART11G06700 OBART11G06740 OBART11G06750 OBART11G06770 OBART11G06950 OBART11G06970 OBART11G06990 OBART11G07000 OBART11G07120 OBART11G07130 OBART11G07140 OBART11G07150 OBART11G07160 OBART11G07170 OBART11G07210 OBART11G07280 OBART11G07300 OBART11G07390 OBART11G07430
OBART11G07460 OBART11G07480 OBART11G07490 OBART11G07520 OBART11G07670 OBART11G07690 OBART11G07750 OBART11G07810 OBART11G07830 OBART11G07850 OBART11G07900 OBART11G07910 OBART11G07960 OBART11G08060 OBART11G08080 OBART11G08220 OBART11G08260 OBART11G08290 OBART11G08320 OBART11G08340 OBART11G08350 OBART11G08420 OBART11G08480 OBART11G08490 OBART11G08520
OBART11G08600 OBART11G08620 OBART11G08700 OBART11G08720 OBART11G08750 OBART11G08820 OBART11G08830 OBART11G08950 OBART11G09040 OBART11G09080 OBART11G09090 OBART11G09100 OBART11G09110 OBART11G09130 OBART11G09190 OBART11G09220 OBART11G09310 OBART11G09340 OBART11G09380 OBART11G09400 OBART11G09440 OBART11G09460 OBART11G09560 OBART11G09570 OBART11G09640
OBART11G09650 OBART11G09690 OBART11G09700 OBART11G09810 OBART11G09840 OBART11G09900 OBART11G10020 OBART11G10030 OBART11G10040 OBART11G10050 OBART11G10180 OBART11G10210 OBART11G10290 OBART11G10360 OBART11G10490 OBART11G10530 OBART11G10540 OBART11G10570 OBART11G10580 OBART11G10770 OBART11G10780 OBART11G10840 OBART11G10880 OBART11G10900 OBART11G10910
OBART11G10920 OBART11G10970 OBART11G10980 OBART11G11010 OBART11G11080 OBART11G11140 OBART11G11150 OBART11G11220 OBART11G11300 OBART11G11370 OBART11G11410 OBART11G11430 OBART11G11560 OBART11G11590 OBART11G11640 OBART11G11680 OBART11G11730 OBART11G11770 OBART11G11780 OBART11G11790 OBART11G11850 OBART11G11880 OBART11G11910 OBART11G12030 OBART11G12040
OBART11G12060 OBART11G12180 OBART11G12190 OBART11G12300 OBART11G12360 OBART11G12700 OBART11G12710 OBART11G12720 OBART11G12740 OBART11G12750 OBART11G12930 OBART11G12940 OBART11G13050 OBART11G13060 OBART11G13080 OBART11G13090 OBART11G13310 OBART11G13320 OBART11G13340 OBART11G13390 OBART11G13470 OBART11G13500 OBART11G13510 OBART11G13520 OBART11G13550
OBART11G13640 OBART11G13650 OBART11G13680 OBART11G13720 OBART11G13750 OBART11G13910 OBART11G14240 OBART11G14330 OBART11G14440 OBART11G14480 OBART11G14540 OBART11G14580 OBART11G14600 OBART11G14630 OBART11G14770 OBART11G14810 OBART11G14830 OBART11G14840 OBART11G14900 OBART11G14950 OBART11G15050 OBART11G15080 OBART11G15110 OBART11G15120 OBART11G15140
OBART11G15200 OBART11G15240 OBART11G15250 OBART11G15260 OBART11G15270 OBART11G15350 OBART11G15400 OBART11G15430 OBART11G15520 OBART11G15530 OBART11G15540 OBART11G15570 OBART11G15590 OBART11G15620 OBART11G15650 OBART11G15670 OBART11G15720 OBART11G15790 OBART11G15810 OBART11G15820 OBART11G15840 OBART11G15860 OBART11G15880 OBART11G15900 OBART11G15910
OBART11G15950 OBART11G15960 OBART11G15990 OBART11G16010 OBART11G16060 OBART11G16080 OBART11G16100 OBART11G16200 OBART11G16280 OBART11G16290 OBART11G16320 OBART11G16340 OBART11G16360 OBART11G16370 OBART11G16380 OBART11G16460 OBART11G16530 OBART11G16570 OBART11G16580 OBART11G16590 OBART11G16640 OBART11G16680 OBART11G16700 OBART11G16750 OBART11G16770
OBART11G16870 OBART11G16900 OBART11G17040 OBART11G17050 OBART11G17060 OBART11G17120 OBART11G17290 OBART11G17400 OBART11G17420 OBART11G17540 OBART11G17550 OBART11G17560 OBART11G17610 OBART11G17720 OBART11G17740 OBART11G17750 OBART11G17760 OBART11G17810 OBART11G17820 OBART11G17850 OBART11G17910 OBART11G17950 OBART11G17970 OBART11G17990 OBART11G18080
OBART11G18100 OBART11G18150 OBART11G18180 OBART11G18190 OBART11G18230 OBART11G18290 OBART11G18310 OBART11G18330 OBART11G18340 OBART11G18350 OBART11G18360 OBART11G18380 OBART11G18400 OBART11G18520 OBART11G18590 OBART11G18620 OBART11G18670 OBART11G18690 OBART11G18720 OBART11G18730 OBART11G18740 OBART11G18770 OBART11G18830 OBART11G18840 OBART11G18870
OBART11G18890 OBART11G18940 OBART11G18950 OBART11G18990 OBART11G19030 OBART11G19070 OBART11G19120 OBART11G19210 OBART11G19240 OBART11G19370 OBART11G19380 OBART11G19400 OBART11G19420 OBART11G19440 OBART11G19600 OBART11G19710 OBART11G19730 OBART11G19840 OBART11G19850 OBART11G19870 OBART11G19910 OBART11G19930 OBART11G19950 OBART11G19980 OBART11G20020
OBART11G20050 OBART11G20060 OBART11G20080 OBART11G20100 OBART11G20200 OBART11G20240 OBART11G20300 OBART11G20320 OBART11G20340 OBART11G20400 OBART11G20410 OBART11G20450 OBART11G20500 OBART11G20510 OBART11G20520 OBART11G20660 OBART11G20670 OBART11G20710 OBART11G20720 OBART11G20770 OBART11G20830 OBART11G20860 OBART11G20950 OBART11G20960 OBART11G20990
OBART11G21010 OBART11G21040 OBART11G21060 OBART11G21100 OBART11G21170 OBART11G21230 OBART11G21280 OBART11G21390 OBART11G21460 OBART11G21480 OBART11G21570 OBART11G21690 OBART11G21700 OBART11G21790 OBART11G21800 OBART11G21850 OBART11G21890 OBART11G21910 OBART11G22010 OBART11G22150 OBART11G22210 OBART11G22330 OBART11G22430 OBART11G22460 OBART11G22560
OBART11G22570 OBART11G22640 OBART11G22650 OBART11G22660 OBART11G22690 OBART11G22730 OBART11G22740 OBART11G22880 OBART11G23080 OBART11G23110 OBART11G23120 OBART11G23200 OBART11G23380 OBART11G23400 OBART11G23450 OBART11G23470 OBART11G23500 OBART11G23520 OBART11G23550 OBART11G23570 OBART11G23620 OBART11G23640 OBART11G23680 OBART11G23700 OBART11G23730
OBART11G23840 OBART11G23870 OBART12G00130 OBART12G00300 OBART12G00320 OBART12G00430 OBART12G00450 OBART12G00470 OBART12G00480 OBART12G00630 OBART12G00730 OBART12G00790 OBART12G00830 OBART12G00920 OBART12G00960 OBART12G01060 OBART12G01070 OBART12G01110 OBART12G01190 OBART12G01220 OBART12G01230 OBART12G01240 OBART12G01250 OBART12G01260 OBART12G01360
OBART12G01370 OBART12G01390 OBART12G01410 OBART12G01430 OBART12G01440 OBART12G01470 OBART12G01750 OBART12G01820 OBART12G01890 OBART12G01940 OBART12G02030 OBART12G02080 OBART12G02090 OBART12G02100 OBART12G02150 OBART12G02260 OBART12G02270 OBART12G02290 OBART12G02310 OBART12G02340 OBART12G02380 OBART12G02490 OBART12G02560 OBART12G02800 OBART12G02810
OBART12G02830 OBART12G02870 OBART12G02900 OBART12G02910 OBART12G02950 OBART12G02970 OBART12G02980 OBART12G03000 OBART12G03020 OBART12G03040 OBART12G03070 OBART12G03120 OBART12G03130 OBART12G03190 OBART12G03230 OBART12G03250 OBART12G03270 OBART12G03290 OBART12G03300 OBART12G03310 OBART12G03370 OBART12G03390 OBART12G03420 OBART12G03440 OBART12G03510
OBART12G03530 OBART12G03550 OBART12G03580 OBART12G03640 OBART12G03650 OBART12G03670 OBART12G03690 OBART12G03730 OBART12G03750 OBART12G03790 OBART12G03800 OBART12G03850 OBART12G03880 OBART12G03910 OBART12G03950 OBART12G04040 OBART12G04050 OBART12G04090 OBART12G04110 OBART12G04120 OBART12G04140 OBART12G04160 OBART12G04180 OBART12G04190 OBART12G04230
OBART12G04270 OBART12G04310 OBART12G04320 OBART12G04340 OBART12G04370 OBART12G04400 OBART12G04430 OBART12G04440 OBART12G04450 OBART12G04630 OBART12G04650 OBART12G04670 OBART12G04680 OBART12G04700 OBART12G04720 OBART12G04790 OBART12G04820 OBART12G04830 OBART12G04840 OBART12G04860 OBART12G04900 OBART12G04910 OBART12G04930 OBART12G05000 OBART12G05010
OBART12G05090 OBART12G05110 OBART12G05180 OBART12G05200 OBART12G05240 OBART12G05290 OBART12G05300 OBART12G05330 OBART12G05350 OBART12G05410 OBART12G05430 OBART12G05440 OBART12G05530 OBART12G05730 OBART12G05740 OBART12G05790 OBART12G05970 OBART12G05980 OBART12G05990 OBART12G06140 OBART12G06200 OBART12G06210 OBART12G06280 OBART12G06370 OBART12G06380
OBART12G06470 OBART12G06480 OBART12G06530 OBART12G06550 OBART12G06610 OBART12G06630 OBART12G06640 OBART12G06650 OBART12G06680 OBART12G06700 OBART12G06720 OBART12G06790 OBART12G06850 OBART12G06860 OBART12G06920 OBART12G06970 OBART12G07060 OBART12G07190 OBART12G07220 OBART12G07250 OBART12G07270 OBART12G07300 OBART12G07390 OBART12G07400 OBART12G07410
OBART12G07470 OBART12G07490 OBART12G07710 OBART12G07720 OBART12G07730 OBART12G07750 OBART12G07800 OBART12G07830 OBART12G07850 OBART12G07870 OBART12G07880 OBART12G07890 OBART12G07900 OBART12G07910 OBART12G07990 OBART12G08000 OBART12G08040 OBART12G08110 OBART12G08150 OBART12G08190 OBART12G08270 OBART12G08340 OBART12G08360 OBART12G08370 OBART12G08450
OBART12G08560 OBART12G08570 OBART12G08580 OBART12G08590 OBART12G08730 OBART12G08790 OBART12G08820 OBART12G08850 OBART12G08960 OBART12G09040 OBART12G09060 OBART12G09120 OBART12G09220 OBART12G09250 OBART12G09290 OBART12G09410 OBART12G09430 OBART12G09470 OBART12G09500 OBART12G09520 OBART12G09560 OBART12G09610 OBART12G09750 OBART12G09820 OBART12G09970
OBART12G10010 OBART12G10080 OBART12G10120 OBART12G10180 OBART12G10230 OBART12G10270 OBART12G10290 OBART12G10320 OBART12G10550 OBART12G10600 OBART12G10680 OBART12G10730 OBART12G10890 OBART12G10930 OBART12G10970 OBART12G10980 OBART12G11030 OBART12G11190 OBART12G11210 OBART12G11250 OBART12G11320 OBART12G11470 OBART12G11480 OBART12G11540 OBART12G11550
OBART12G11600 OBART12G11680 OBART12G11700 OBART12G11730 OBART12G11740 OBART12G11840 OBART12G11860 OBART12G11890 OBART12G11950 OBART12G12000 OBART12G12010 OBART12G12060 OBART12G12220 OBART12G12270 OBART12G12300 OBART12G12380 OBART12G12440 OBART12G12480 OBART12G12490 OBART12G12610 OBART12G12640 OBART12G12700 OBART12G12710 OBART12G12720 OBART12G12790
OBART12G12820 OBART12G12830 OBART12G12880 OBART12G12920 OBART12G12950 OBART12G12960 OBART12G12970 OBART12G12990 OBART12G13010 OBART12G13040 OBART12G13070 OBART12G13080 OBART12G13110 OBART12G13200 OBART12G13210 OBART12G13220 OBART12G13230 OBART12G13240 OBART12G13260 OBART12G13270 OBART12G13280 OBART12G13300 OBART12G13310 OBART12G13350 OBART12G13360
OBART12G13530 OBART12G13540 OBART12G13550 OBART12G13640 OBART12G13650 OBART12G13660 OBART12G13730 OBART12G13820 OBART12G13860 OBART12G13870 OBART12G13880 OBART12G13890 OBART12G14030 OBART12G14050 OBART12G14120 OBART12G14170 OBART12G14220 OBART12G14250 OBART12G14260 OBART12G14270 OBART12G14320 OBART12G14340 OBART12G14380 OBART12G14410 OBART12G14430
OBART12G14440 OBART12G14460 OBART12G14470 OBART12G14610 OBART12G14620 OBART12G14640 OBART12G14650 OBART12G14700 OBART12G14740 OBART12G14770 OBART12G14820 OBART12G14830 OBART12G14880 OBART12G14890 OBART12G14910 OBART12G14940 OBART12G15000 OBART12G15010 OBART12G15040 OBART12G15090 OBART12G15220 OBART12G15260 OBART12G15270 OBART12G15330 OBART12G15340
OBART12G15350 OBART12G15430 OBART12G15440 OBART12G15450 OBART12G15470 OBART12G15490 OBART12G15510 OBART12G15520 OBART12G15540 OBART12G15570 OBART12G15590 OBART12G15720 OBART12G15740 OBART12G15770 OBART12G15790 OBART12G15820 OBART12G15930 OBART12G15940 OBART12G16000 OBART12G16060 OBART12G16090 OBART12G16100 OBART12G16120 OBART12G16140 OBART12G16150
OBART12G16160 OBART12G16220 OBART12G16240 OBART12G16270 OBART12G16310 OBART12G16320 OBART12G16370 OBART12G16380 OBART12G16500 OBART12G16600 OBART12G16620 OBART12G16630 OBART12G16640 OBART12G16650 OBART12G16690 OBART12G16720 OBART12G16730 OBART12G16750 OBART12G16790 OBART12G16840 OBART12G16860 OBART12G16900 OBART12G16950 OBART12G16980 OBART12G17020
OBART12G17050 OBART12G17100 OBART12G17160 OBART12G17220 OBART12G17240 OBART12G17250 OBART12G17380 OBART12G17390 OBART12G17410 OBART12G17490 OBART12G17520 OBART12G17570 OBART12G17580 OBART12G17640 OBART12G17650 OBART12G17690 OBART12G17730 OBART12G17740 OBART12G17800 OBART12G17820 OBART12G17860 OBART12G17890 OBART12G17910 OBART12G17960 OBART12G18000
OBART12G18010 OBART12G18020 OBART12G18050 OBART12G18060 OBART12G18070 OBART12G18080 OBART12G18090 OBART12G18140 OBART12G18150 OBART12G18160 OBART12G18190 OBART12G18230 OBART12G18260 OBART12G18270 OBART12G18290 OBART12G18320 OBART12G18370 OBART12G18420 OBART12G18430 OBART12G18460 OBART12G18480 OBART12G18530 OBART12G18680 OBART12G18700 OBART12G18720
OBART12G18740 OBART12G18750 OBART12G18810 OBART12G18850 OBART12G18860 OBART12G18880 OBART12G18910 OBART12G18920 OBART12G18940 OBART12G19020 OBART12G19040 OBART12G19070 OBART12G19090 OBART12G19130 OBART12G19140 OBART12G19150 OBART12G19160 OBART12G19200 OBART12G19220 OBART12G19280 OBART12G19290 OBART12G19320 OBART12G19360 OBART12G19410 OBART12G19420
OBART12G19440 OBART12G19450 OBART12G19480 OBART12G19540 OBART12G19590 OBART12G19600 OBART12G19650 OBART12G19670 OBART12G19690 OBART12G19700 OBART12G19730 OBART12G19740 OBART12G19850 OBART12G19890 OBART12G19900 OBART12G19920 OBART12G19940 OBART12G20010 OBART12G20030 OBART12G20050 OBART12G20060 OBART12G20090 OBART12G20110 OBART12G20280 OBARTa0026G07.2
OBARTa0026G07.21 OBARTa0033B20.6 OBARTa0033P09.4 OBARTa0044N24.18-1 OBARTa0081N18.10 PFK PFP-ALPHA PSD2 PURA TOP6A TOP6B
